Pentose phosphate pathway in Moraxella caprae

Class: Carbohydrate degradation. Proteins placed by automatic annotation (unreviewed entries).

Sub-pathway: D-ribose 5-phosphate from D-ribulose 5-phosphate (non-oxidative stage)
Step 1 of 1: ribose-5-phosphate isomerase (EC 5.3.1.6). Genes: rpiA (NCTC12877_02208, A0A378R3G5)
  aldehydo-D-ribose 5-phosphate = D-ribulose 5-phosphate [RHEA:14657]

Sub-pathway: D-glyceraldehyde 3-phosphate and beta-D-fructose 6-phosphate from D-ribose 5-phosphate and D-xylulose 5-phosphate (non-oxidative stage)
Step 2 of 3: transaldolase (EC 2.2.1.2). Genes: talA (NCTC12877_02064, A0A378R1H0)
  D-sedoheptulose 7-phosphate + D-glyceraldehyde 3-phosphate = D-erythrose 4-phosphate + beta-D-fructose 6-phosphate [RHEA:17053]
